Phytohormone action > jasmonic acid > perception and signal transduction
Zea mays, MapMan bin assignment (MapMan store resource 537)

Identifier: 11.7.2
Parent bin: Phytohormone action > jasmonic acid
Child terms with annotated genes: Phytohormone action > jasmonic acid > perception and signal transduction > receptor complex (9)

Phytohormone action > jasmonic acid > perception and signal transduction > receptor complex (9):
- LOC100276383 (Protein TIFY 10B)
- LOC100276585 (Protein TIFY 10B)
- LOC100280173 (Coronatine-insensitive protein 1)
- LOC100281510 (uncharacterized LOC100281510)
- LOC100282471 (pnFL-2)
- LOC100284059 (coronatine-insensitive protein 1)
- LOC100382859 (uncharacterized LOC100382859)
- LOC100383088 (Coronatine-insensitive protein 1)
- LOC103638597 (coronatine-insensitive protein homolog 2)
